Organism: Roseovarius litorisediminis. Proteins placed by automatic annotation (unreviewed entries).

Sub-pathway: D-ribose 5-phosphate from D-ribulose 5-phosphate (non-oxidative stage)
Step 1 of 1: ribose-5-phosphate isomerase (EC 5.3.1.6). Genes: rpiA (PEL8287_00790, A0A1Y5RK08)
  aldehydo-D-ribose 5-phosphate = D-ribulose 5-phosphate [RHEA:14657]

Sub-pathway: D-glyceraldehyde 3-phosphate and beta-D-fructose 6-phosphate from D-ribose 5-phosphate and D-xylulose 5-phosphate (non-oxidative stage)
Step 2 of 3: transaldolase (EC 2.2.1.2). Genes: tal (PEL8287_02074, A0A1Y5SIB7)
  D-sedoheptulose 7-phosphate + D-glyceraldehyde 3-phosphate = D-erythrose 4-phosphate + beta-D-fructose 6-phosphate [RHEA:17053]

Sub-pathway: D-ribulose 5-phosphate from D-glucose 6-phosphate (oxidative stage)
Step 1 of 3: glucose-6-phosphate dehydrogenase (NADP(+)) (EC 1.1.1.49); glucose-6-phosphate dehydrogenase [NAD(P)(+)] (EC 1.1.1.363). Genes: zwf (PEL8287_03655, A0A1Y5TR81)
  D-glucose 6-phosphate + NADP(+) = 6-phospho-D-glucono-1,5-lactone + NADPH + H(+) [RHEA:15841]
Step 2 of 3: 6-phosphogluconolactonase (EC 3.1.1.31). Genes: pgl (PEL8287_03656, A0A1Y5TKS2)
  6-phospho-D-glucono-1,5-lactone + H2O = 6-phospho-D-gluconate + H(+) [RHEA:12556]
Step 3 of 3: phosphogluconate dehydrogenase (NADP(+)-dependent, decarboxylating) (EC 1.1.1.44). Genes: gnd (PEL8287_03508, A0A1Y5TH02)
  6-phospho-D-gluconate + NADP(+) = D-ribulose 5-phosphate + CO2 + NADPH [RHEA:10116]

Pathway: pentose phosphate pathway (carbohydrate degradation) in Roseovarius litorisediminis.
